Organism: Homo sapiens
Evidence: text mining, prediction, high-throughput screens or automatic expansion of pathway diagrams; not curated as such by hand

Text-mined or predicted regulation:
FOS (Protein c-Fos) regulates transcription of [this gene product] [PAZAR, DoRothEA confidence D; PMID 20139302]
Transcription factors without a cited paper, each regulates transcription of [this gene product]: CTCF, ETS1, FOXA1, GATA3, HNF4A, SPI1, TFAP2C, VDR [PAZAR, DoRothEA confidence D]; E2F4 [ARACNe-GTEx, PAZAR, DoRothEA confidence D]; SP1, SRF [ENCODE-proximal]

Target: TBC1D10B
Identifier: Q4KMP7
Protein name: TBC1 domain family member 10B